Glycolate biosynthesis in Rhizobium etli CFN 42

Class: Organic acid metabolism. Proteins placed by automatic annotation (unreviewed entries).

Sub-pathway: glycolate from 2-phosphoglycolate
Step 1 of 1: phosphoglycolate phosphatase (EC 3.1.3.18). Genes: gph2 (RHE_CH02381, Q2K7M5)
  2-phosphoglycolate + H2O = glycolate + phosphate [RHEA:14369]
